Tetrahydrofolate interconversion in Rhodovulum marinum

Class: One-carbon metabolism. Proteins placed by automatic annotation (unreviewed entries).

Member: glycine hydroxymethyltransferase (EC 2.1.2.1); D-alanine 2-hydroxymethyltransferase (EC 2.1.2.7). Genes: glyA (EV662_10552, A0A4R2PYX1)
  (6R)-5,10-methylene-5,6,7,8-tetrahydrofolate + glycine + H2O = (6S)-5,6,7,8-tetrahydrofolate + L-serine [RHEA:15481]
  (6R)-5,10-methylene-5,6,7,8-tetrahydrofolate + D-alanine + H2O = 2-methylserine + (6S)-5,6,7,8-tetrahydrofolate [RHEA:10064]
Member: methylenetetrahydrofolate reductase (NADH) (EC 1.5.1.54); methylenetetrahydrofolate reductase [NAD(P)H] (EC 1.5.1.20). Genes: EV662_104100 (A0A4V2SR54)
  (6S)-5-methyl-5,6,7,8-tetrahydrofolate + NAD(+) = (6R)-5,10-methylene-5,6,7,8-tetrahydrofolate + NADH + H(+) [RHEA:19821]
Member: formate--tetrahydrofolate ligase (EC 6.3.4.3). Genes: fhs (EV662_10466, A0A4R2PZK6)
  (6S)-5,6,7,8-tetrahydrofolate + formate + ATP = (6R)-10-formyltetrahydrofolate + ADP + phosphate [RHEA:20221]
Member: methylenetetrahydrofolate dehydrogenase (NADP(+)) (EC 1.5.1.5); methenyltetrahydrofolate cyclohydrolase (EC 3.5.4.9). Genes: folD (EV662_10468, A0A4R2Q4X8)
  (6R)-5,10-methylene-5,6,7,8-tetrahydrofolate + NADP(+) = (6R)-5,10-methenyltetrahydrofolate + NADPH [RHEA:22812]
  (6R)-5,10-methenyltetrahydrofolate + H2O = (6R)-10-formyltetrahydrofolate + H(+) [RHEA:23700]
